Molybdopterin biosynthesis in Mycolicibacterium llatzerense

Class: Cofactor biosynthesis. Proteins placed by automatic annotation (unreviewed entries).

Member: molybdopterin molybdotransferase (EC 2.10.1.1). Genes: TL10_26295 (A0A0D1IXM0), TL10_00995 (A0A0D1K1L3)
  adenylyl-molybdopterin + molybdate = Mo-molybdopterin + AMP + H(+) [RHEA:35047]
Member: GTP 3',8-cyclase (EC 4.1.99.22). Genes: moaA (TL10_00015, A0A0D1LJF9)
  GTP + AH2 + S-adenosyl-L-methionine = (8S)-3',8-cyclo-7,8-dihydroguanosine 5'-triphosphate + 5'-deoxyadenosine + L-methionine + A + H(+) [RHEA:49576]
Member: cyclic pyranopterin monophosphate synthase (EC 4.6.1.17). Genes: moaC (TL10_27095, A0A0D1L6I5)
  (8S)-3',8-cyclo-7,8-dihydroguanosine 5'-triphosphate = cyclic pyranopterin phosphate + diphosphate [RHEA:49580]
